# Nucleotide metabolism > pyrimidines > catabolism > alanine aminotransferase (PYD4)

Organism: Acer truncatum
Source: MapMan bin assignment (PLAZA 5.0)

Genes assigned to this bin (2):
- Atru.chr8.2365
- Atru.chr4.313

Identifier: 6.2.4.6
Parent bin: Nucleotide metabolism > pyrimidines > catabolism
